# not assigned > not annotated (part 1 of 2)

Organism: Galdieria sulphuraria
Source: MapMan bin assignment (Mercator4 X4, Ensembl Plants 39)

Genes assigned to this bin (3382):
Gasu_00010 Gasu_00020 Gasu_00040 Gasu_00050 Gasu_00070 Gasu_00090 Gasu_00140 Gasu_00150 Gasu_00170 Gasu_00220 Gasu_00230 Gasu_00290 Gasu_00300 Gasu_00310 Gasu_00320 Gasu_00330 Gasu_00340 Gasu_00350 Gasu_00370 Gasu_00380 Gasu_00400 Gasu_00410 Gasu_00420 Gasu_00440 Gasu_00450
Gasu_00460 Gasu_00470 Gasu_00500 Gasu_00560 Gasu_00570 Gasu_00590 Gasu_00600 Gasu_00610 Gasu_00630 Gasu_00720 Gasu_00760 Gasu_00800 Gasu_00870 Gasu_00900 Gasu_00920 Gasu_00930 Gasu_00940 Gasu_00960 Gasu_00970 Gasu_00980 Gasu_00990 Gasu_01000 Gasu_01020 Gasu_01030 Gasu_01040
Gasu_01100 Gasu_01130 Gasu_01140 Gasu_01170 Gasu_01190 Gasu_01240 Gasu_01280 Gasu_01290 Gasu_01300 Gasu_01310 Gasu_01320 Gasu_01350 Gasu_01360 Gasu_01370 Gasu_01400 Gasu_01410 Gasu_01420 Gasu_01460 Gasu_01470 Gasu_01490 Gasu_01540 Gasu_01570 Gasu_01580 Gasu_01590 Gasu_01600
Gasu_01610 Gasu_01620 Gasu_01640 Gasu_01650 Gasu_01660 Gasu_01670 Gasu_01680 Gasu_01700 Gasu_01720 Gasu_01740 Gasu_01770 Gasu_01780 Gasu_01800 Gasu_01830 Gasu_01840 Gasu_01860 Gasu_01900 Gasu_01920 Gasu_01940 Gasu_01950 Gasu_01960 Gasu_01980 Gasu_02000 Gasu_02020 Gasu_02040
Gasu_02070 Gasu_02080 Gasu_02130 Gasu_02160 Gasu_02190 Gasu_02200 Gasu_02230 Gasu_02240 Gasu_02270 Gasu_02280 Gasu_02290 Gasu_02300 Gasu_02330 Gasu_02350 Gasu_02360 Gasu_02370 Gasu_02380 Gasu_02390 Gasu_02400 Gasu_02410 Gasu_02420 Gasu_02430 Gasu_02450 Gasu_02480 Gasu_02500
Gasu_02540 Gasu_02570 Gasu_02600 Gasu_02610 Gasu_02620 Gasu_02630 Gasu_02640 Gasu_02650 Gasu_02660 Gasu_02670 Gasu_02680 Gasu_02690 Gasu_02700 Gasu_02710 Gasu_02760 Gasu_02770 Gasu_02790 Gasu_02800 Gasu_02870 Gasu_02890 Gasu_02900 Gasu_02910 Gasu_02920 Gasu_02940 Gasu_02960
Gasu_02970 Gasu_02990 Gasu_03020 Gasu_03060 Gasu_03090 Gasu_03110 Gasu_03120 Gasu_03130 Gasu_03160 Gasu_03180 Gasu_03190 Gasu_03200 Gasu_03210 Gasu_03230 Gasu_03240 Gasu_03280 Gasu_03290 Gasu_03340 Gasu_03360 Gasu_03370 Gasu_03380 Gasu_03390 Gasu_03400 Gasu_03430 Gasu_03460
Gasu_03490 Gasu_03540 Gasu_03560 Gasu_03570 Gasu_03590 Gasu_03650 Gasu_03670 Gasu_03690 Gasu_03730 Gasu_03750 Gasu_03760 Gasu_03800 Gasu_03830 Gasu_03840 Gasu_03850 Gasu_03860 Gasu_03870 Gasu_03880 Gasu_03890 Gasu_03920 Gasu_03930 Gasu_03940 Gasu_03950 Gasu_04020 Gasu_04040
Gasu_04050 Gasu_04060 Gasu_04070 Gasu_04080 Gasu_04110 Gasu_04130 Gasu_04160 Gasu_04170 Gasu_04190 Gasu_04250 Gasu_04310 Gasu_04330 Gasu_04340 Gasu_04350 Gasu_04370 Gasu_04400 Gasu_04420 Gasu_04430 Gasu_04440 Gasu_04480 Gasu_04490 Gasu_04510 Gasu_04520 Gasu_04530 Gasu_04540
Gasu_04570 Gasu_04590 Gasu_04610 Gasu_04620 Gasu_04630 Gasu_04670 Gasu_04680 Gasu_04690 Gasu_04700 Gasu_04710 Gasu_04720 Gasu_04740 Gasu_04750 Gasu_04770 Gasu_04810 Gasu_04820 Gasu_04840 Gasu_04850 Gasu_04870 Gasu_04880 Gasu_04900 Gasu_04980 Gasu_04990 Gasu_05000 Gasu_05020
Gasu_05030 Gasu_05040 Gasu_05070 Gasu_05090 Gasu_05110 Gasu_05150 Gasu_05160 Gasu_05190 Gasu_05210 Gasu_05240 Gasu_05250 Gasu_05270 Gasu_05280 Gasu_05290 Gasu_05300 Gasu_05310 Gasu_05340 Gasu_05360 Gasu_05380 Gasu_05390 Gasu_05420 Gasu_05430 Gasu_05460 Gasu_05480 Gasu_05490
Gasu_05570 Gasu_05580 Gasu_05590 Gasu_05600 Gasu_05660 Gasu_05700 Gasu_05730 Gasu_05790 Gasu_05810 Gasu_05840 Gasu_05880 Gasu_05940 Gasu_05960 Gasu_05970 Gasu_06030 Gasu_06040 Gasu_06050 Gasu_06060 Gasu_06070 Gasu_06080 Gasu_06090 Gasu_06120 Gasu_06130 Gasu_06140 Gasu_06150
Gasu_06170 Gasu_06200 Gasu_06210 Gasu_06220 Gasu_06230 Gasu_06240 Gasu_06250 Gasu_06260 Gasu_06270 Gasu_06280 Gasu_06290 Gasu_06300 Gasu_06350 Gasu_06360 Gasu_06370 Gasu_06380 Gasu_06400 Gasu_06440 Gasu_06470 Gasu_06530 Gasu_06560 Gasu_06590 Gasu_06600 Gasu_06640 Gasu_06660
Gasu_06670 Gasu_06680 Gasu_06690 Gasu_06710 Gasu_06730 Gasu_06750 Gasu_06760 Gasu_06780 Gasu_06810 Gasu_06830 Gasu_06850 Gasu_06880 Gasu_06900 Gasu_06910 Gasu_06950 Gasu_06970 Gasu_06980 Gasu_06990 Gasu_07010 Gasu_07020 Gasu_07040 Gasu_07050 Gasu_07060 Gasu_07070 Gasu_07080
Gasu_07090 Gasu_07110 Gasu_07130 Gasu_07150 Gasu_07160 Gasu_07180 Gasu_07220 Gasu_07270 Gasu_07360 Gasu_07370 Gasu_07400 Gasu_07410 Gasu_07420 Gasu_07430 Gasu_07440 Gasu_07470 Gasu_07490 Gasu_07500 Gasu_07510 Gasu_07550 Gasu_07560 Gasu_07640 Gasu_07650 Gasu_07670 Gasu_07690
Gasu_07700 Gasu_07710 Gasu_07740 Gasu_07750 Gasu_07760 Gasu_07770 Gasu_07790 Gasu_07800 Gasu_07820 Gasu_07830 Gasu_07860 Gasu_07870 Gasu_07900 Gasu_07920 Gasu_07940 Gasu_07950 Gasu_07960 Gasu_08040 Gasu_08060 Gasu_08100 Gasu_08110 Gasu_08120 Gasu_08140 Gasu_08150 Gasu_08160
Gasu_08180 Gasu_08190 Gasu_08200 Gasu_08220 Gasu_08240 Gasu_08280 Gasu_08290 Gasu_08330 Gasu_08340 Gasu_08350 Gasu_08360 Gasu_08380 Gasu_08420 Gasu_08460 Gasu_08470 Gasu_08500 Gasu_08510 Gasu_08530 Gasu_08540 Gasu_08560 Gasu_08610 Gasu_08680 Gasu_08710 Gasu_08730 Gasu_08760
Gasu_08780 Gasu_08800 Gasu_08860 Gasu_08870 Gasu_08890 Gasu_08900 Gasu_08910 Gasu_08950 Gasu_08960 Gasu_08970 Gasu_09010 Gasu_09020 Gasu_09050 Gasu_09060 Gasu_09070 Gasu_09080 Gasu_09090 Gasu_09100 Gasu_09110 Gasu_09120 Gasu_09140 Gasu_09150 Gasu_09160 Gasu_09170 Gasu_09190
Gasu_09230 Gasu_09240 Gasu_09260 Gasu_09270 Gasu_09340 Gasu_09370 Gasu_09390 Gasu_09460 Gasu_09470 Gasu_09480 Gasu_09500 Gasu_09510 Gasu_09520 Gasu_09540 Gasu_09570 Gasu_09580 Gasu_09600 Gasu_09620 Gasu_09640 Gasu_09650 Gasu_09700 Gasu_09710 Gasu_09720 Gasu_09730 Gasu_09750
Gasu_09760 Gasu_09780 Gasu_09800 Gasu_09830 Gasu_09850 Gasu_09860 Gasu_09870 Gasu_09890 Gasu_09920 Gasu_09930 Gasu_09950 Gasu_09960 Gasu_09970 Gasu_09980 Gasu_09990 Gasu_10000 Gasu_10020 Gasu_10040 Gasu_10080 Gasu_10090 Gasu_10120 Gasu_10130 Gasu_10150 Gasu_10190 Gasu_10210
Gasu_10220 Gasu_10240 Gasu_10310 Gasu_10320 Gasu_10330 Gasu_10360 Gasu_10380 Gasu_10390 Gasu_10410 Gasu_10440 Gasu_10480 Gasu_10530 Gasu_10620 Gasu_10630 Gasu_10660 Gasu_10670 Gasu_10690 Gasu_10710 Gasu_10720 Gasu_10740 Gasu_10760 Gasu_10800 Gasu_10820 Gasu_10840 Gasu_10850
Gasu_10860 Gasu_10870 Gasu_10900 Gasu_10910 Gasu_10940 Gasu_10950 Gasu_11000 Gasu_11030 Gasu_11040 Gasu_11060 Gasu_11070 Gasu_11090 Gasu_11130 Gasu_11140 Gasu_11180 Gasu_11190 Gasu_11220 Gasu_11230 Gasu_11240 Gasu_11260 Gasu_11270 Gasu_11280 Gasu_11300 Gasu_11310 Gasu_11360
Gasu_11370 Gasu_11410 Gasu_11430 Gasu_11460 Gasu_11480 Gasu_11500 Gasu_11530 Gasu_11540 Gasu_11550 Gasu_11570 Gasu_11620 Gasu_11640 Gasu_11650 Gasu_11660 Gasu_11690 Gasu_11700 Gasu_11710 Gasu_11720 Gasu_11730 Gasu_11740 Gasu_11750 Gasu_11760 Gasu_11770 Gasu_11780 Gasu_11800
Gasu_11840 Gasu_11850 Gasu_11860 Gasu_11880 Gasu_11890 Gasu_11910 Gasu_11950 Gasu_11960 Gasu_11990 Gasu_12010 Gasu_12020 Gasu_12040 Gasu_12050 Gasu_12060 Gasu_12070 Gasu_12080 Gasu_12090 Gasu_12120 Gasu_12130 Gasu_12140 Gasu_12150 Gasu_12170 Gasu_12180 Gasu_12190 Gasu_12230
Gasu_12240 Gasu_12250 Gasu_12260 Gasu_12270 Gasu_12310 Gasu_12330 Gasu_12340 Gasu_12350 Gasu_12400 Gasu_12410 Gasu_12430 Gasu_12450 Gasu_12460 Gasu_12470 Gasu_12480 Gasu_12510 Gasu_12540 Gasu_12590 Gasu_12650 Gasu_12660 Gasu_12680 Gasu_12690 Gasu_12750 Gasu_12800 Gasu_12820
Gasu_12850 Gasu_12910 Gasu_12920 Gasu_12940 Gasu_12960 Gasu_12990 Gasu_13000 Gasu_13010 Gasu_13020 Gasu_13030 Gasu_13040 Gasu_13050 Gasu_13080 Gasu_13100 Gasu_13140 Gasu_13150 Gasu_13160 Gasu_13180 Gasu_13190 Gasu_13200 Gasu_13210 Gasu_13230 Gasu_13280 Gasu_13290 Gasu_13340
Gasu_13350 Gasu_13370 Gasu_13410 Gasu_13430 Gasu_13480 Gasu_13490 Gasu_13520 Gasu_13550 Gasu_13560 Gasu_13590 Gasu_13620 Gasu_13630 Gasu_13640 Gasu_13650 Gasu_13660 Gasu_13670 Gasu_13680 Gasu_13720 Gasu_13730 Gasu_13740 Gasu_13770 Gasu_13830 Gasu_13840 Gasu_13850 Gasu_13860
Gasu_13880 Gasu_13890 Gasu_13900 Gasu_13910 Gasu_13920 Gasu_13930 Gasu_13960 Gasu_13980 Gasu_13990 Gasu_14020 Gasu_14040 Gasu_14050 Gasu_14060 Gasu_14110 Gasu_14180 Gasu_14200 Gasu_14270 Gasu_14280 Gasu_14300 Gasu_14320 Gasu_14340 Gasu_14350 Gasu_14440 Gasu_14470 Gasu_14480
Gasu_14500 Gasu_14560 Gasu_14600 Gasu_14630 Gasu_14670 Gasu_14690 Gasu_14710 Gasu_14720 Gasu_14730 Gasu_14770 Gasu_14810 Gasu_14840 Gasu_14850 Gasu_14860 Gasu_14890 Gasu_14900 Gasu_14940 Gasu_14950 Gasu_14960 Gasu_14990 Gasu_15000 Gasu_15010 Gasu_15020 Gasu_15040 Gasu_15070
Gasu_15080 Gasu_15090 Gasu_15100 Gasu_15120 Gasu_15140 Gasu_15150 Gasu_15180 Gasu_15190 Gasu_15250 Gasu_15260 Gasu_15270 Gasu_15280 Gasu_15290 Gasu_15300 Gasu_15320 Gasu_15330 Gasu_15340 Gasu_15350 Gasu_15360 Gasu_15390 Gasu_15400 Gasu_15410 Gasu_15440 Gasu_15450 Gasu_15460
Gasu_15480 Gasu_15510 Gasu_15520 Gasu_15530 Gasu_15560 Gasu_15590 Gasu_15620 Gasu_15630 Gasu_15640 Gasu_15650 Gasu_15660 Gasu_15670 Gasu_15680 Gasu_15690 Gasu_15700 Gasu_15710 Gasu_15720 Gasu_15730 Gasu_15780 Gasu_15790 Gasu_15860 Gasu_15960 Gasu_15990 Gasu_16010 Gasu_16030
Gasu_16040 Gasu_16060 Gasu_16080 Gasu_16170 Gasu_16180 Gasu_16200 Gasu_16240 Gasu_16260 Gasu_16270 Gasu_16280 Gasu_16290 Gasu_16300 Gasu_16310 Gasu_16340 Gasu_16350 Gasu_16360 Gasu_16390 Gasu_16410 Gasu_16420 Gasu_16440 Gasu_16450 Gasu_16460 Gasu_16490 Gasu_16500 Gasu_16520
Gasu_16540 Gasu_16550 Gasu_16570 Gasu_16580 Gasu_16590 Gasu_16610 Gasu_16630 Gasu_16650 Gasu_16660 Gasu_16670 Gasu_16680 Gasu_16690 Gasu_16700 Gasu_16710 Gasu_16720 Gasu_16730 Gasu_16740 Gasu_16750 Gasu_16760 Gasu_16780 Gasu_16790 Gasu_16800 Gasu_16820 Gasu_16830 Gasu_16860
Gasu_16940 Gasu_16950 Gasu_16980 Gasu_17060 Gasu_17070 Gasu_17090 Gasu_17100 Gasu_17110 Gasu_17120 Gasu_17140 Gasu_17170 Gasu_17250 Gasu_17260 Gasu_17280 Gasu_17310 Gasu_17330 Gasu_17340 Gasu_17350 Gasu_17380 Gasu_17410 Gasu_17430 Gasu_17470 Gasu_17520 Gasu_17530 Gasu_17580
Gasu_17590 Gasu_17600 Gasu_17620 Gasu_17640 Gasu_17680 Gasu_17690 Gasu_17720 Gasu_17730 Gasu_17760 Gasu_17810 Gasu_17840 Gasu_17850 Gasu_17890 Gasu_17960 Gasu_17980 Gasu_18030 Gasu_18060 Gasu_18100 Gasu_18110 Gasu_18120 Gasu_18130 Gasu_18160 Gasu_18170 Gasu_18210 Gasu_18220
Gasu_18230 Gasu_18240 Gasu_18260 Gasu_18270 Gasu_18290 Gasu_18310 Gasu_18320 Gasu_18340 Gasu_18360 Gasu_18370 Gasu_18380 Gasu_18390 Gasu_18400 Gasu_18410 Gasu_18440 Gasu_18460 Gasu_18480 Gasu_18490 Gasu_18500 Gasu_18540 Gasu_18550 Gasu_18560 Gasu_18570 Gasu_18590 Gasu_18620
Gasu_18630 Gasu_18700 Gasu_18710 Gasu_18720 Gasu_18740 Gasu_18750 Gasu_18790 Gasu_18800 Gasu_18850 Gasu_18880 Gasu_18910 Gasu_18930 Gasu_18940 Gasu_18970 Gasu_18980 Gasu_18990 Gasu_19000 Gasu_19010 Gasu_19020 Gasu_19030 Gasu_19090 Gasu_19120 Gasu_19130 Gasu_19140 Gasu_19160
Gasu_19170 Gasu_19180 Gasu_19190 Gasu_19200 Gasu_19220 Gasu_19230 Gasu_19240 Gasu_19260 Gasu_19280 Gasu_19290 Gasu_19300 Gasu_19320 Gasu_19340 Gasu_19370 Gasu_19390 Gasu_19410 Gasu_19430 Gasu_19440 Gasu_19450 Gasu_19460 Gasu_19510 Gasu_19520 Gasu_19560 Gasu_19600 Gasu_19650
Gasu_19680 Gasu_19700 Gasu_19710 Gasu_19720 Gasu_19760 Gasu_19820 Gasu_19850 Gasu_19860 Gasu_19870 Gasu_19880 Gasu_19900 Gasu_19910 Gasu_19920 Gasu_19930 Gasu_19940 Gasu_19950 Gasu_20010 Gasu_20020 Gasu_20030 Gasu_20040 Gasu_20050 Gasu_20070 Gasu_20160 Gasu_20220 Gasu_20230
Gasu_20240 Gasu_20250 Gasu_20270 Gasu_20290 Gasu_20300 Gasu_20310 Gasu_20320 Gasu_20340 Gasu_20360 Gasu_20380 Gasu_20390 Gasu_20400 Gasu_20410 Gasu_20420 Gasu_20450 Gasu_20460 Gasu_20490 Gasu_20500 Gasu_20510 Gasu_20530 Gasu_20580 Gasu_20590 Gasu_20620 Gasu_20630 Gasu_20640
Gasu_20660 Gasu_20670 Gasu_20680 Gasu_20700 Gasu_20710 Gasu_20720 Gasu_20730 Gasu_20750 Gasu_20760 Gasu_20770 Gasu_20780 Gasu_20790 Gasu_20820 Gasu_20840 Gasu_20910 Gasu_20920 Gasu_20950 Gasu_20960 Gasu_20970 Gasu_20980 Gasu_20990 Gasu_21020 Gasu_21030 Gasu_21040 Gasu_21060
Gasu_21080 Gasu_21110 Gasu_21130 Gasu_21140 Gasu_21150 Gasu_21180 Gasu_21190 Gasu_21210 Gasu_21230 Gasu_21240 Gasu_21250 Gasu_21260 Gasu_21270 Gasu_21280 Gasu_21290 Gasu_21300 Gasu_21310 Gasu_21320 Gasu_21330 Gasu_21360 Gasu_21420 Gasu_21430 Gasu_21440 Gasu_21450 Gasu_21470
Gasu_21480 Gasu_21500 Gasu_21560 Gasu_21570 Gasu_21600 Gasu_21640 Gasu_21650 Gasu_21690 Gasu_21740 Gasu_21760 Gasu_21790 Gasu_21810 Gasu_21820 Gasu_21830 Gasu_21840 Gasu_21870 Gasu_21900 Gasu_21940 Gasu_21950 Gasu_21980 Gasu_22000 Gasu_22010 Gasu_22060 Gasu_22070 Gasu_22130
Gasu_22140 Gasu_22150 Gasu_22160 Gasu_22170 Gasu_22190 Gasu_22200 Gasu_22210 Gasu_22220 Gasu_22230 Gasu_22250 Gasu_22260 Gasu_22280 Gasu_22290 Gasu_22300 Gasu_22310 Gasu_22320 Gasu_22350 Gasu_22400 Gasu_22410 Gasu_22420 Gasu_22440 Gasu_22450 Gasu_22470 Gasu_22480 Gasu_22490
Gasu_22510 Gasu_22520 Gasu_22540 Gasu_22560 Gasu_22580 Gasu_22600 Gasu_22650 Gasu_22660 Gasu_22670 Gasu_22680 Gasu_22690 Gasu_22710 Gasu_22720 Gasu_22740 Gasu_22750 Gasu_22760 Gasu_22770 Gasu_22780 Gasu_22800 Gasu_22830 Gasu_22840 Gasu_22870 Gasu_22890 Gasu_22930 Gasu_22950
Gasu_22960 Gasu_22980 Gasu_22990 Gasu_23000 Gasu_23010 Gasu_23030 Gasu_23050 Gasu_23060 Gasu_23100 Gasu_23110 Gasu_23140 Gasu_23150 Gasu_23170 Gasu_23190 Gasu_23200 Gasu_23270 Gasu_23280 Gasu_23320 Gasu_23350 Gasu_23360 Gasu_23370 Gasu_23390 Gasu_23400 Gasu_23420 Gasu_23450
Gasu_23480 Gasu_23500 Gasu_23520 Gasu_23530 Gasu_23560 Gasu_23600 Gasu_23620 Gasu_23650 Gasu_23690 Gasu_23700 Gasu_23720 Gasu_23740 Gasu_23750 Gasu_23770 Gasu_23800 Gasu_23830 Gasu_23840 Gasu_23850 Gasu_23860 Gasu_23870 Gasu_23890 Gasu_23900 Gasu_23910 Gasu_23920 Gasu_23930
Gasu_23940 Gasu_23970 Gasu_23980 Gasu_23990 Gasu_24000 Gasu_24020 Gasu_24030 Gasu_24040 Gasu_24050 Gasu_24080 Gasu_24090 Gasu_24100 Gasu_24110 Gasu_24120 Gasu_24130 Gasu_24160 Gasu_24170 Gasu_24180 Gasu_24230 Gasu_24240 Gasu_24270 Gasu_24320 Gasu_24330 Gasu_24340 Gasu_24350
Gasu_24370 Gasu_24390 Gasu_24400 Gasu_24410 Gasu_24430 Gasu_24460 Gasu_24470 Gasu_24490 Gasu_24510 Gasu_24540 Gasu_24550 Gasu_24560 Gasu_24600 Gasu_24610 Gasu_24620 Gasu_24630 Gasu_24640 Gasu_24660 Gasu_24670 Gasu_24680 Gasu_24690 Gasu_24700 Gasu_24730 Gasu_24740 Gasu_24760
Gasu_24770 Gasu_24790 Gasu_24800 Gasu_24820 Gasu_24850 Gasu_24870 Gasu_24910 Gasu_24940 Gasu_24980 Gasu_24990 Gasu_25030 Gasu_25040 Gasu_25060 Gasu_25070 Gasu_25090 Gasu_25110 Gasu_25150 Gasu_25160 Gasu_25180 Gasu_25210 Gasu_25220 Gasu_25230 Gasu_25260 Gasu_25280 Gasu_25300
Gasu_25310 Gasu_25340 Gasu_25370 Gasu_25390 Gasu_25410 Gasu_25420 Gasu_25450 Gasu_25470 Gasu_25480 Gasu_25490 Gasu_25500 Gasu_25520 Gasu_25530 Gasu_25570 Gasu_25580 Gasu_25600 Gasu_25610 Gasu_25620 Gasu_25630 Gasu_25640 Gasu_25650 Gasu_25690 Gasu_25700 Gasu_25710 Gasu_25720
Gasu_25730 Gasu_25750 Gasu_25770 Gasu_25850 Gasu_25870 Gasu_25930 Gasu_25950 Gasu_25960 Gasu_26010 Gasu_26020 Gasu_26030 Gasu_26050 Gasu_26060 Gasu_26070 Gasu_26100 Gasu_26120 Gasu_26140 Gasu_26170 Gasu_26200 Gasu_26250 Gasu_26280 Gasu_26330 Gasu_26340 Gasu_26350 Gasu_26360
Gasu_26400 Gasu_26420 Gasu_26430 Gasu_26470 Gasu_26490 Gasu_26510 Gasu_26530 Gasu_26540 Gasu_26560 Gasu_26580 Gasu_26590 Gasu_26600 Gasu_26610 Gasu_26620 Gasu_26630 Gasu_26640 Gasu_26650 Gasu_26660 Gasu_26670 Gasu_26690 Gasu_26700 Gasu_26750 Gasu_26770 Gasu_26780 Gasu_26800
Gasu_26830 Gasu_26850 Gasu_26860 Gasu_26900 Gasu_26910 Gasu_26920 Gasu_26930 Gasu_26970 Gasu_26980 Gasu_27000 Gasu_27010 Gasu_27030 Gasu_27050 Gasu_27060 Gasu_27070 Gasu_27080 Gasu_27090 Gasu_27110 Gasu_27150 Gasu_27180 Gasu_27200 Gasu_27250 Gasu_27330 Gasu_27350 Gasu_27380
Gasu_27390 Gasu_27400 Gasu_27410 Gasu_27430 Gasu_27440 Gasu_27470 Gasu_27480 Gasu_27520 Gasu_27530 Gasu_27560 Gasu_27590 Gasu_27600 Gasu_27610 Gasu_27620 Gasu_27630 Gasu_27640 Gasu_27650 Gasu_27680 Gasu_27730 Gasu_27770 Gasu_27780 Gasu_27790 Gasu_27810 Gasu_27840 Gasu_27850
Gasu_27860 Gasu_27900 Gasu_27990 Gasu_28010 Gasu_28060 Gasu_28070 Gasu_28080 Gasu_28120 Gasu_28160 Gasu_28200 Gasu_28210 Gasu_28230 Gasu_28240 Gasu_28260 Gasu_28270 Gasu_28310 Gasu_28330 Gasu_28350 Gasu_28360 Gasu_28380 Gasu_28390 Gasu_28420 Gasu_28430 Gasu_28440 Gasu_28450
Gasu_28460 Gasu_28480 Gasu_28520 Gasu_28530 Gasu_28540 Gasu_28550 Gasu_28570 Gasu_28580 Gasu_28590 Gasu_28600 Gasu_28630 Gasu_28660 Gasu_28680 Gasu_28700 Gasu_28710 Gasu_28750 Gasu_28770 Gasu_28860 Gasu_28870 Gasu_28910 Gasu_28940 Gasu_28950 Gasu_28960 Gasu_28980 Gasu_29010
Gasu_29020 Gasu_29030 Gasu_29050 Gasu_29060 Gasu_29090 Gasu_29100 Gasu_29110 Gasu_29120 Gasu_29130 Gasu_29140 Gasu_29150 Gasu_29170 Gasu_29200 Gasu_29210 Gasu_29250 Gasu_29270 Gasu_29280 Gasu_29300 Gasu_29330 Gasu_29350 Gasu_29360 Gasu_29400 Gasu_29410 Gasu_29420 Gasu_29440
Gasu_29470 Gasu_29540 Gasu_29580 Gasu_29600 Gasu_29640 Gasu_29660 Gasu_29670 Gasu_29690 Gasu_29700 Gasu_29710 Gasu_29720 Gasu_29730 Gasu_29740 Gasu_29770 Gasu_29790 Gasu_29810 Gasu_29870 Gasu_29920 Gasu_29930 Gasu_29960 Gasu_30010 Gasu_30020 Gasu_30040 Gasu_30050 Gasu_30060
Gasu_30070 Gasu_30080 Gasu_30130 Gasu_30150 Gasu_30170 Gasu_30180 Gasu_30220 Gasu_30230 Gasu_30250 Gasu_30280 Gasu_30290 Gasu_30310 Gasu_30320 Gasu_30360 Gasu_30380 Gasu_30390 Gasu_30410 Gasu_30440 Gasu_30460 Gasu_30470 Gasu_30480 Gasu_30490 Gasu_30510 Gasu_30520 Gasu_30580
Gasu_30590 Gasu_30600 Gasu_30620 Gasu_30630 Gasu_30660 Gasu_30680 Gasu_30710 Gasu_30720 Gasu_30750 Gasu_30760 Gasu_30810 Gasu_30820 Gasu_30850 Gasu_30860 Gasu_30870 Gasu_30880 Gasu_30900 Gasu_30920 Gasu_30940 Gasu_30960 Gasu_30980 Gasu_30990 Gasu_31020 Gasu_31040 Gasu_31050
Gasu_31070 Gasu_31080 Gasu_31090 Gasu_31100 Gasu_31110 Gasu_31130 Gasu_31160 Gasu_31200 Gasu_31210 Gasu_31250 Gasu_31260 Gasu_31300 Gasu_31330 Gasu_31340 Gasu_31350 Gasu_31370 Gasu_31380 Gasu_31410 Gasu_31430 Gasu_31440 Gasu_31450 Gasu_31470 Gasu_31490 Gasu_31500 Gasu_31510
Gasu_31530 Gasu_31540 Gasu_31550 Gasu_31570 Gasu_31600 Gasu_31610 Gasu_31620 Gasu_31630 Gasu_31640 Gasu_31650 Gasu_31660 Gasu_31670 Gasu_31680 Gasu_31690 Gasu_31700 Gasu_31710 Gasu_31730 Gasu_31750 Gasu_31770 Gasu_31780 Gasu_31810 Gasu_31820 Gasu_31830 Gasu_31850 Gasu_31870
Gasu_31880 Gasu_31900 Gasu_31910 Gasu_31920 Gasu_31930 Gasu_31950 Gasu_31960 Gasu_31980 Gasu_32000 Gasu_32020 Gasu_32030 Gasu_32040 Gasu_32080 Gasu_32110 Gasu_32120 Gasu_32150 Gasu_32170 Gasu_32190 Gasu_32210 Gasu_32240 Gasu_32260 Gasu_32280 Gasu_32300 Gasu_32330 Gasu_32340
Gasu_32350 Gasu_32360 Gasu_32460 Gasu_32520 Gasu_32530 Gasu_32540 Gasu_32550 Gasu_32560 Gasu_32570 Gasu_32590 Gasu_32600 Gasu_32610 Gasu_32620 Gasu_32630 Gasu_32660 Gasu_32690 Gasu_32700 Gasu_32710 Gasu_32720 Gasu_32760 Gasu_32780 Gasu_32790 Gasu_32830 Gasu_32850 Gasu_32900
Gasu_32950 Gasu_32960 Gasu_32970 Gasu_32980 Gasu_33000 Gasu_33010 Gasu_33030 Gasu_33040 Gasu_33050 Gasu_33100 Gasu_33110 Gasu_33150 Gasu_33170 Gasu_33190 Gasu_33220 Gasu_33230 Gasu_33270 Gasu_33280 Gasu_33290 Gasu_33300 Gasu_33310 Gasu_33330 Gasu_33340 Gasu_33350 Gasu_33360
Gasu_33370 Gasu_33380 Gasu_33390 Gasu_33400 Gasu_33410 Gasu_33420 Gasu_33430 Gasu_33440 Gasu_33460 Gasu_33540 Gasu_33550 Gasu_33560 Gasu_33570 Gasu_33580 Gasu_33620 Gasu_33640 Gasu_33650 Gasu_33660 Gasu_33670 Gasu_33680 Gasu_33720 Gasu_33780 Gasu_33800 Gasu_33810 Gasu_33820
Gasu_33830 Gasu_33850 Gasu_33860 Gasu_33870 Gasu_33890 Gasu_33900 Gasu_33920 Gasu_33930 Gasu_33950 Gasu_33970 Gasu_34000 Gasu_34030 Gasu_34070 Gasu_34080 Gasu_34100 Gasu_34110 Gasu_34160 Gasu_34180 Gasu_34280 Gasu_34290 Gasu_34310 Gasu_34340 Gasu_34370 Gasu_34380 Gasu_34390

Identifier: 35.2
Parent bin: not assigned
